Organism: Leptospira alexanderi serovar Manhao 3 str. L 60. Proteins placed by automatic annotation (unreviewed entries).

Member: tRNA (guanine(46)-N(7))-methyltransferase (EC 2.1.1.33). Genes: trmB (LEP1GSC062_2219, V6IA32)
  guanosine(46) in tRNA + S-adenosyl-L-methionine = N(7)-methylguanosine(46) in tRNA + S-adenosyl-L-homocysteine [RHEA:42708]

Pathway: N(7)-methylguanine-tRNA biosynthesis (trna modification) in Leptospira alexanderi serovar Manhao 3 str. L 60.
